Folate biosynthesis in Coprococcus hominis (ex Arizal et al. 2022)
Subsystem of 2763670.3 (emmamglass/ProbioticsAndWomensHealth), a genome-scale metabolic model of Coprococcus hominis (ex Arizal et al. 2022). It holds 15 reactions and 13 genes.
The model file names no subsystems; reactions are grouped by the subsystem or pathway that their identifiers have in BiGG, VMH, KEGG or MetaCyc, so a group may be only a fragment of its pathway.
Identifiers like ehl:EHLA_0254 are KEGG genes, often of other species, which seem to stand in for this genome's matching genes.

1. 7-carboxy-7-carbaguanine:ammonia ligase (ADP-forming) (rxn16824_c), EC 6.3.4.20
   2-amino-4-oxo-4,7-dihydro-3H-pyrrolo[2,3-d]pyrimidine-5-carboxylate + ATP + NH3 -> 7-Cyano-7-deazaguanine + H2O + ADP + Phosphate + H+  (cytosol)
   Genes: ehl:EHLA_0254

2. Molybdenum Cofactor Biosynthesis Protein 1 (rxn24829_c), EC 4.1.99.18
   H2O + GTP -> 8-amino-2,12,12-trihydroxy-4,4a,5a,6,9,10,11,11a,12,12a-decahydro-[1,3,2]dioxaphosphinino[4',5':5,6]pyrano[3,2-g]pteridine 2-oxide + PPi + H+  (cytosol)
   Genes: mtuh:I917_06110 or mpz:Marpi_1498 or barc:AOA65_0772

3. Aminodeoxychorismate Synthase (rxn20499_c), EC 2.6.1.85
   L-Glutamine + Chorismate <-> ADC + L-Glutamate  (cytosol)
   Genes: hco:LOKO_02855

4. 7,8-dihydrofolate synthetase (rxn19488_c), EC 6.3.2.12, 6.3.2.17
   Dihydropteroate + ATP + L-Glutamate -> Dihydrofolate + ADP + Phosphate + H+  (cytosol)
   Genes: coo:CCU_11770 or coo:CCU_00990

5. Gtp 8,9-Hydrolase (rxn00302_c), EC 3.5.4.16
   H2O + GTP -> Formamidopyrimidine nucleoside triphosphate + H+  (cytosol)
   Genes: fnf:BSQ88_09570 or coo:CCU_02780

6. Formamidopyrimidine Nucleoside Triphosphate Amidohydrolase (rxn03419_c), EC 3.5.4.16
   H2O + Formamidopyrimidine nucleoside triphosphate <-> 2,5-Diaminopyrimidine nucleoside triphosphate + Formate + H+  (cytosol)
   Genes: fnf:BSQ88_09570 or coo:CCU_02780

7. 2,5-Diaminopyrimidine Nucleoside Triphosphate Mutase (rxn03421_c), EC 3.5.4.16
   2,5-Diaminopyrimidine nucleoside triphosphate <-> 2,5-Diamino-6-(5'-triphosphoryl-3',4'-trihydroxy-2'-oxopentyl)- amino-4-oxopyrimidine  (cytosol)
   Genes: fnf:BSQ88_09570 or coo:CCU_02780

8. 2-Amino-4-Hydroxy-6-(Erythro-1,2,3-Trihydroxypropyl) Dihydropteridine Triphosphate Hydrolase (rxn03174_c), EC 3.5.4.16
   2,5-Diamino-6-(5'-triphosphoryl-3',4'-trihydroxy-2'-oxopentyl)- amino-4-oxopyrimidine -> H2O + 7,8-Dihydroneopterin 3'-triphosphate  (cytosol)
   Genes: fnf:BSQ88_09570 or coo:CCU_02780

9. 2-Amino-4-Hydroxy-6-(Erythro-1,2,3-Trihydroxypropyl) Dihydropteridine Triphosphate Phosphohydrolase (Alkaline Optimum) (rxn03167_c), EC 3.1.3.1
   7,8-Dihydroneopterin 3'-triphosphate + 3 H2O -> 3 Phosphate + 2 H+ + Dihydroneopterin  (cytosol)
   Genes: awo:Awo_c07020

10. Dihydroneopterin Aldolase (rxn30368_c), EC 4.1.2.25
   Dihydroneopterin <-> Glycolaldehyde + 6-hydroxymethyl dihydropterin  (cytosol)
   Genes: coo:CCU_11740

11. 2-amino-4-hydroxy-6-hydroxymethyldihydropteridine diphosphokinase (rxn30396_c), EC 2.7.6.3
   6-hydroxymethyl dihydropterin + ATP <-> 2-Amino-4-hydroxy-6-hydroxymethyl-7-8-dihydropteridinediphosphate + AMP + 2 H+  (cytosol)
   Genes: coo:CCU_11740

12. (2-amino-4-hydroxy-7,8-dihydropteridin-6-yl)methyl-diphosphate:4-aminobenzoate 2-amino-4-hydroxydihydropteridine-6-methenyltransferase (rxn30380_c), EC 2.5.1.15
   ABEE + 2-Amino-4-hydroxy-6-hydroxymethyl-7-8-dihydropteridinediphosphate -> PPi + Dihydropteroate  (cytosol)
   Genes: blab:EYS05_15350

13. 2-Amino-4-hydroxy-6-hydroxymethyl-7,8-dihydropteridine:4- (rxn30369_c), EC 2.5.1.15
   ABEE + 6-hydroxymethyl dihydropterin <-> H2O + Dihydropteroate  (cytosol)
   Genes: blab:EYS05_15350

14. 2-Amino-4-Hydroxy-6-(Erythro-1,2,3-Trihydroxypropyl) Dihydropteridine Triphosphate Lyase (rxn02986_c), EC 4.2.3.12
   7,8-Dihydroneopterin 3'-triphosphate <-> 6-Pyruvoyltetrahydropterin + Triphosphate  (cytosol)
   Genes: coo:CCU_02800

15. 7,8-Dihydroneopterin 3'-Triphosphate Acetaldehyde-Lyase (6-Carboxy-5,6,7,8-Tetrahydropterin And Triphosphate-Forming) (rxn16806_c), EC 4.1.2.50
   H2O + 7,8-Dihydroneopterin 3'-triphosphate <-> 2-amino-4-oxo-3,4,5,6,7,8-hexahydropteridine-6-carboxylate + H+ + Acetaldehyde + Triphosphate  (cytosol)
   Genes: coo:CCU_02800

Genes: ehl:EHLA_0254, mtuh:I917_06110, mpz:Marpi_1498, barc:AOA65_0772, coo:CCU_11740, coo:CCU_11770, coo:CCU_00990, blab:EYS05_15350, awo:Awo_c07020, coo:CCU_02800, hco:LOKO_02855, fnf:BSQ88_09570, coo:CCU_02780